Entner-Doudoroff pathway in Granulicella mallensis MP5ACTX8

Class: Carbohydrate metabolism. Proteins placed by automatic annotation (unreviewed entries).

Member: phosphogluconate dehydratase (EC 4.2.1.12). Genes: edd (AciX8_4743, G8NXL7)
  6-phospho-D-gluconate = 2-dehydro-3-deoxy-6-phospho-D-gluconate + H2O [RHEA:17277]
